Organism: Sinorhizobium saheli. Proteins placed by automatic annotation (unreviewed entries).

Sub-pathway: glycolate from 2-phosphoglycolate
Step 1 of 1: phosphoglycolate phosphatase (EC 3.1.3.18). Genes: ATB98_21635 (A0A178YQ81)
  2-phosphoglycolate + H2O = glycolate + phosphate [RHEA:14369]

Pathway: glycolate biosynthesis (organic acid metabolism) in Sinorhizobium saheli.
